NAD(+) biosynthesis in Leptospira fainei serovar Hurstbridge str. BUT 6

Class: Cofactor biosynthesis. Proteins placed by automatic annotation (unreviewed entries).

Sub-pathway: deamido-NAD(+) from nicotinate D-ribonucleotide
Step 1 of 1: nicotinate-nucleotide adenylyltransferase (EC 2.7.7.18). Genes: nadD (LEP1GSC058_2461, S3VCY1)
  nicotinate beta-D-ribonucleotide + ATP + H(+) = deamido-NAD(+) + diphosphate [RHEA:22860]

Sub-pathway: NAD(+) from deamido-NAD(+) (L-Gln route)
Step 1 of 1: NAD(+) synthase (glutamine-hydrolyzing) (EC 6.3.5.1). Genes: nadE (LEP1GSC058_0831, S3V014)
  deamido-NAD(+) + L-glutamine + ATP + H2O = L-glutamate + AMP + diphosphate + NAD(+) + H(+) [RHEA:24384]

Sub-pathway: iminoaspartate from L-aspartate (oxidase route)
Step 1 of 1: L-aspartate oxidase (EC 1.4.3.16). Genes: nadB (LEP1GSC058_1729, S3W312)
  L-aspartate + O2 = iminosuccinate + H2O2 [RHEA:25876]

Sub-pathway: quinolinate from iminoaspartate
Step 1 of 1: quinolinate synthase (EC 2.5.1.72). Genes: nadA (LEP1GSC058_2789, S3UWW5)
  iminosuccinate + dihydroxyacetone phosphate = quinolinate + phosphate + 2 H2O + H(+) [RHEA:25888]

Not placed at a step:
Other members. Genes: nadC (LEP1GSC058_1239, S3V4B2)
